Benzoate degradation in Klebsiella pneumoniae ERR2221121
Subsystem of AGORA2 Klebsiella pneumoniae ERR2221121, a genome-scale metabolic model of Klebsiella pneumoniae ERR2221121, version 2.01. It holds 11 reactions and 17 genes.
Reactions are grouped by the subsystem they have in other AGORA2 strains.

- Muconolactone <-> 5-Oxo-4,5-dihydrofuran-2-acetate in the cytoplasm. 2-Oxo-2,5-dihydrofuran-5-acetate delta3-delat2-isomerase (EC 5.3.3.4), encoded by ERR2221121.contigs.RAST.CDS.3072.
- 5-Oxo-4,5-dihydrofuran-2-acetate + H2O -> 3-Oxoadipate + H+ in the cytoplasm. 3-oxoadipate enol-lactone hydrolase (EC 3.1.1.24), encoded by ERR2221121.contigs.RAST.CDS.3815.
- 2-Hydroxymuconate <-> 4-Oxalocrotonate in the cytoplasm. 4-oxalocrotonate tautomerase (EC 5.3.2.6), encoded by ERR2221121.contigs.RAST.CDS.5078 or ERR2221121.contigs.RAST.CDS.57.
- Protocatechuate + O2 -> 3-Carboxy-cis,cis-muconate + 2 H+ in the cytoplasm. protocatechuate 3,4-dioxygenase (EC 1.13.11.3), encoded by ERR2221121.contigs.RAST.CDS.3157 or ERR2221121.contigs.RAST.CDS.3156.
- 2-Carboxy-2,5-dihydro-5-oxofuran-2-acetate <-> 3-Carboxy-cis,cis-muconate + H+ in the cytoplasm. 2-Carboxy-2,5-dihydro-5-oxofuran-2-acetate lyase (decyclizing) (EC 5.5.1.2), encoded by ERR2221121.contigs.RAST.CDS.3816.
- benzoate + H+ + NADH + O2 -> cis-1,2-dihydroxycyclohexa-3,5-diene-1-carboxylate + NAD+ in the cytoplasm. benzoate 1,2-dioxygenase (EC 1.14.12.10), encoded by ERR2221121.contigs.RAST.CDS.3069 or ERR2221121.contigs.RAST.CDS.3070.
- cis-1,2-dihydroxycyclohexa-3,5-diene-1-carboxylate + NAD+ -> Catechol + CO2 + H+ + NADH in the cytoplasm. 1,2-dihydrodihydroxybenzoate dehydrogenase (EC 1.3.1.25), encoded by ERR2221121.contigs.RAST.CDS.3067.
- Catechol + O2 -> cis,cis-Muconate + H+ in the cytoplasm. catechol 1,2-dioxygenase (EC 1.13.11.1), encoded by ERR2221121.contigs.RAST.CDS.3071.
- cis,cis-Muconate + H+ <-> mucolactone in the cytoplasm. muconate cycloisomerase (EC 5.5.1.1), encoded by ERR2221121.contigs.RAST.CDS.3073 or ERR2221121.contigs.RAST.CDS.59.
- benzoate + H+ + NADPH + O2 -> cis-1,2-dihydroxycyclohexa-3,5-diene-1-carboxylate + NADP+ in the cytoplasm. Benzoate 1,2-dioxygenase, NADP (EC 1.14.12.10), encoded by ERR2221121.contigs.RAST.CDS.3069 or ERR2221121.contigs.RAST.CDS.3070.
- 2-Carboxy-2,5-dihydro-5-oxofuran-2-acetate + H+ -> 5-Oxo-4,5-dihydrofuran-2-acetate + CO2 in the cytoplasm. 4-carboxymuconolactone decarboxylase (EC 4.1.1.44), encoded by ERR2221121.contigs.RAST.CDS.3814 or ERR2221121.contigs.RAST.CDS.2721 or ERR2221121.contigs.RAST.CDS.1298 or ERR2221121.contigs.RAST.CDS.3358.

Genes: ERR2221121.contigs.RAST.CDS.3072, ERR2221121.contigs.RAST.CDS.5078, ERR2221121.contigs.RAST.CDS.57, ERR2221121.contigs.RAST.CDS.3157, ERR2221121.contigs.RAST.CDS.3156, ERR2221121.contigs.RAST.CDS.3069, ERR2221121.contigs.RAST.CDS.3070, ERR2221121.contigs.RAST.CDS.3067, ERR2221121.contigs.RAST.CDS.3071, ERR2221121.contigs.RAST.CDS.3814, ERR2221121.contigs.RAST.CDS.2721, ERR2221121.contigs.RAST.CDS.1298, ERR2221121.contigs.RAST.CDS.3358, ERR2221121.contigs.RAST.CDS.3073, ERR2221121.contigs.RAST.CDS.59, ERR2221121.contigs.RAST.CDS.3815, ERR2221121.contigs.RAST.CDS.3816